Pyridoxine 5'-phosphate biosynthesis in Streptomyces kanasensis

Class: Cofactor biosynthesis. Proteins placed by automatic annotation (unreviewed entries).

Sub-pathway: pyridoxine 5'-phosphate from D-erythrose 4-phosphate
Step 3 of 5: phosphoserine transaminase (EC 2.6.1.52). Genes: serC (ATE80_25550, A0A117IUH1)
  O-phospho-L-serine + 2-oxoglutarate = 3-phosphooxypyruvate + L-glutamate [RHEA:14329]
  4-(phosphooxy)-L-threonine + 2-oxoglutarate = (R)-3-hydroxy-2-oxo-4-phosphooxybutanoate + L-glutamate [RHEA:16573]
